# Thiamine metabolism - Pollicipes pollicipes (gooseneck barnacle)
KEGG pathway ppoi00730
Organism: Pollicipes pollicipes (gooseneck barnacle) (Eukaryotes > Animals > other Arthropods > Crustaceans)
The steps and any description are KEGG's general ones. This genome's genes are matched to them by orthology.
Class: Metabolism > Metabolism of cofactors and vitamins

Reactions:
- Thiamin monophosphate => Thiamine. Thiamin monophosphate + H2O <=> Thiamine + Orthophosphate (R02135, EC 3.1.3.1, 3.1.3.2). Catalysed by alkaline phosphatase: 119094965, 119096428, 119096429, 119099265, 119102909, 119102910, 119102911, 119102924, 119102925, 119103039, 119103040, 119103869, 119107321, 119109487, 119111028, 119111031, 119112867; low molecular weight phosphotyrosine protein phosphatase: 119107902, 119108475.
- Thiamine => Thiamin diphosphate. ATP + Thiamine <=> AMP + Thiamin diphosphate (R00619, EC 2.7.6.2). Catalysed by thiamine pyrophosphokinase: 119111917.
- Thiamin diphosphate => Thiamin monophosphate. Thiamin diphosphate + H2O <=> Thiamin monophosphate + Orthophosphate (R00615, EC 3.6.1.15). Catalysed by nucleoside-triphosphatase: 119113548, 119114258.
- Thiamin diphosphate => Thiamin triphosphate. Thiamin diphosphate + ADP <=> Thiamin triphosphate + AMP (R11319, EC 2.7.4.3). Catalysed by adenylate kinase: 119093977, 119100559, 119100771, Ak2 (119100944), 119106469.
- [Enzyme]-cysteine + L-Cysteine => [Enzyme]-S-sulfanylcysteine. [Enzyme]-cysteine + L-Cysteine <=> [Enzyme]-S-sulfanylcysteine + L-Alanine (R07460, EC 2.8.1.7). Catalysed by cysteine desulfurase: Nfs1 (119105335).
